MapMan bin: Amino acid metabolism > degradation > threonine > threonine aldolase
Species: Selaginella moellendorffii
Database: MapMan bin assignment (PLAZA 5.0)
Identifier: 4.2.5.1
Parent bin: Amino acid metabolism > degradation > threonine

Genes assigned to this bin (1):
- SMO145G0281
